Enzyme classification > EC_1 oxidoreductases > EC_1.7 oxidoreductase acting on other nitrogenous compound as donor
Glycine max, MapMan bin assignment (PLAZA 5.0)

Identifier: 50.1.7
Parent bin: Enzyme classification > EC_1 oxidoreductases

Genes assigned to this bin (1):
- LOC100779081 (inducible nitrate reductase [NADH] 1)
